Organism: Novimethylophilus kurashikiensis. Proteins placed by automatic annotation (unreviewed entries).

Sub-pathway: L-serine from 3-phospho-D-glycerate
Step 2 of 3: phosphoserine transaminase (EC 2.6.1.52). Genes: serC (NMK_2730, A0A2R5FAA2), serC (NMK_2530, A0A2R5FAT4)
  O-phospho-L-serine + 2-oxoglutarate = 3-phosphooxypyruvate + L-glutamate [RHEA:14329]
  4-(phosphooxy)-L-threonine + 2-oxoglutarate = (R)-3-hydroxy-2-oxo-4-phosphooxybutanoate + L-glutamate [RHEA:16573]
Step 3 of 3: phosphoserine phosphatase (EC 3.1.3.3). Genes: serB (NMK_0411, A0A2R5F2R8)
  O-phospho-D-serine + H2O = D-serine + phosphate [RHEA:24873]
  O-phospho-L-serine + H2O = L-serine + phosphate [RHEA:21208]

Pathway: L-serine biosynthesis (amino-acid biosynthesis) in Novimethylophilus kurashikiensis.
